Phenylalanine, tyrosine and tryptophan biosynthesis - Gardnerella vaginalis HMP9231
KEGG pathway gvh00400
Organism: Gardnerella vaginalis HMP9231 (Prokaryotes > Bacteria > Actinomycetota > Gardnerella)
Derived from the reference map by orthology, which does not show that the pathway is active here.
Class: Metabolism > Amino acid metabolism

Shikimate pathway, phosphoenolpyruvate + erythrose-4P => chorismate (module M00022, partly present):
(1) Phosphoenolpyruvate + D-Erythrose 4-phosphate => 2-Dehydro-3-deoxy-D-arabino-heptonate 7-phosphate. Phosphoenolpyruvate + D-Erythrose 4-phosphate + H2O <=> 2-Dehydro-3-deoxy-D-arabino-heptonate 7-phosphate + Orthophosphate (R01826, EC 2.5.1.54). Catalysed by 3-deoxy-7-phosphoheptulonate synthase: HMPREF9231_1207.
(2) 2-Dehydro-3-deoxy-D-arabino-heptonate 7-phosphate => 3-Dehydroquinate. 2-Dehydro-3-deoxy-D-arabino-heptonate 7-phosphate <=> 3-Dehydroquinate + Orthophosphate (R03083, EC 4.2.3.4). Catalysed by shikimate kinase / 3-dehydroquinate synthase: aroB (HMPREF9231_0450).
(3) 3-Dehydroquinate <=> 3-Dehydroshikimate. 3-Dehydroquinate <=> 3-Dehydroshikimate + H2O (R03084, EC 4.2.1.10). Catalysed by 3-dehydroquinate dehydratase II: aroQ (HMPREF9231_0451).
(4) 3-Dehydroshikimate <=> Shikimate. Reaction R02413. No gene is listed for this step.
(5) Shikimate => Shikimate 3-phosphate. ATP + Shikimate <=> ADP + Shikimate 3-phosphate (R02412, EC 2.7.1.71). Catalysed by shikimate kinase / 3-dehydroquinate synthase: aroB.
(6) Shikimate 3-phosphate <=> 5-O-(1-Carboxyvinyl)-3-phosphoshikimate. Phosphoenolpyruvate + Shikimate 3-phosphate <=> Orthophosphate + 5-O-(1-Carboxyvinyl)-3-phosphoshikimate (R03460, EC 2.5.1.19). Catalysed by 3-phosphoshikimate 1-carboxyvinyltransferase: aroA (HMPREF9231_0977).
(7) 5-O-(1-Carboxyvinyl)-3-phosphoshikimate => Chorismate. 5-O-(1-Carboxyvinyl)-3-phosphoshikimate <=> Chorismate + Orthophosphate (R01714, EC 4.2.3.5). Catalysed by chorismate synthase: aroC (HMPREF9231_0449).

Phenylalanine biosynthesis, chorismate => phenylpyruvate => phenylalanine (module M00024, partly present):
(1) Chorismate <=> Prephenate (R01715, EC 5.4.99.5). Catalysed by chorismate mutase: HMPREF9231_1339; chorismate mutase / prephenate dehydratase: HMPREF9231_0415.
(2) Prephenate => Phenylpyruvate. Prephenate <=> Phenylpyruvate + H2O + CO2 (R01373, EC 4.2.1.51). Catalysed by chorismate mutase / prephenate dehydratase: HMPREF9231_0415.
(3) Phenylpyruvate <=> L-Phenylalanine. L-Phenylalanine + 2-Oxoglutarate <=> Phenylpyruvate + L-Glutamate (R00694, EC 2.6.1.1, 2.6.1.9). Catalysed by aspartate aminotransferase: HMPREF9231_1230; histidinol-phosphate aminotransferase: HMPREF9231_0222.

Tyrosine biosynthesis, chorismate => HPP => tyrosine (module M00025, partly present):
(1) Chorismate <=> Prephenate. Reaction R01715 (HMPREF9231_1339, HMPREF9231_0415), as in step 1 of module M00024.
(2) Prephenate <=> 3-(4-Hydroxyphenyl)pyruvate. Prephenate + NAD+ <=> 3-(4-Hydroxyphenyl)pyruvate + CO2 + NADH + H+ (R01728, EC 1.3.1.12). Catalysed by prephenate dehydrogenase: HMPREF9231_0416.
(3) 3-(4-Hydroxyphenyl)pyruvate <=> L-Tyrosine. L-Tyrosine + 2-Oxoglutarate <=> 3-(4-Hydroxyphenyl)pyruvate + L-Glutamate (R00734, EC 2.6.1.1, 2.6.1.9). Catalysed by aspartate aminotransferase: HMPREF9231_1230; histidinol-phosphate aminotransferase: HMPREF9231_0222.

Further reactions:
* L-Arogenate => L-Phenylalanine. L-Arogenate <=> L-Phenylalanine + H2O + CO2 (R00691, EC 4.2.1.51). Catalysed by chorismate mutase / prephenate dehydratase: HMPREF9231_0415.
